Organism: Hydrocarboniclastica marina soil36-7, genome GCF_004851605.1 (Gammaproteobacteria); 1 of 1 orthologous groups of one pathway present.

- Eda, 2-keto-3-deoxy-6-phosphogluconate aldolase (COG0800; EC 4.1.2.14): soil367_RS05560 (WP_172962277.1, 225 aa)

Pathway or system: Entner-Doudoroff pathway.
